Tetrahydrofolate biosynthesis in Thiopseudomonas denitrificans

Class: Cofactor biosynthesis. Proteins placed by automatic annotation (unreviewed entries).

Sub-pathway: 2-amino-4-hydroxy-6-hydroxymethyl-7,8-dihydropteridine diphosphate from 7,8-dihydroneopterin triphosphate
Step 3 of 4: dihydroneopterin aldolase (EC 4.1.2.25); 7,8-dihydroneopterin epimerase (EC 5.1.99.8). Genes: DFQ45_10790 (A0A4R6TZ27)
  7,8-dihydroneopterin = 6-hydroxymethyl-7,8-dihydropterin + glycolaldehyde [RHEA:10540]
  7,8-dihydroneopterin = 7,8-dihydromonapterin [RHEA:45328]

Sub-pathway: 7,8-dihydrofolate from 2-amino-4-hydroxy-6-hydroxymethyl-7,8-dihydropteridine diphosphate and 4-aminobenzoate
Step 2 of 2: tetrahydrofolate synthase (EC 6.3.2.17); dihydrofolate synthase (EC 6.3.2.12). Genes: DFQ45_101270 (A0A4R6U6H8)
  (6S)-5,6,7,8-tetrahydrofolyl-(gamma-L-Glu)(n) + L-glutamate + ATP = (6S)-5,6,7,8-tetrahydrofolyl-(gamma-L-Glu)(n+1) + ADP + phosphate + H(+) [RHEA:10580]
  7,8-dihydropteroate + L-glutamate + ATP = 7,8-dihydrofolate + ADP + phosphate + H(+) [RHEA:23584]
  10-formyltetrahydrofolyl-(gamma-L-Glu)(n) + L-glutamate + ATP = 10-formyltetrahydrofolyl-(gamma-L-Glu)(n+1) + ADP + phosphate + H(+) [RHEA:51904]
  (6R)-5,10-methylenetetrahydrofolyl-(gamma-L-Glu)(n) + L-glutamate + ATP = (6R)-5,10-methylenetetrahydrofolyl-(gamma-L-Glu)(n+1) + ADP + phosphate + H(+) [RHEA:51912]

Sub-pathway: 5,6,7,8-tetrahydrofolate from 7,8-dihydrofolate
Step 1 of 1: dihydrofolate reductase (EC 1.5.1.3). Genes: DFQ45_105166 (A0A4R6U1P1)
  (6S)-5,6,7,8-tetrahydrofolate + NADP(+) = 7,8-dihydrofolate + NADPH + H(+) [RHEA:15009]

Not placed at a step:
Other members. Genes: DFQ45_10244 (A0A4R6U116), DFQ45_10791 (A0A4R6U397)
